Spermidine biosynthesis in Marinobacter halophilus

Class: Amine and polyamine biosynthesis. Proteins placed by automatic annotation (unreviewed entries).

Sub-pathway: spermidine from putrescine
Step 1 of 1: spermidine synthase (EC 2.5.1.16). Genes: speE (C7H08_02330, A0A2T1KK03)
  S-adenosyl 3-(methylsulfanyl)propylamine + putrescine = S-methyl-5'-thioadenosine + spermidine + H(+) [RHEA:12721]
